# RNA processing > organelle machinery > pre-mRNA splicing > plastidial RNA splicing > group-II intron splicing > basal splicing factor (WTF1)

Organism: Cenchrus purpureus
Source: MapMan bin assignment (PLAZA 5.0)

Genes assigned to this bin (2):
- GWHGAORA003945
- GWHGAORA038881

Identifier: 16.11.4.1.1.4
Parent bin: RNA processing > organelle machinery > pre-mRNA splicing > plastidial RNA splicing > group-II intron splicing
